Pantothenate and CoA biosynthesis in unclassified Alistipes (metagenomic species pangenome msp_1209)
Subsystem of Gut microbiome atlas model msp_1209, a genome-scale metabolic model of unclassified Alistipes (metagenomic species pangenome msp_1209). It holds 5 reactions.
The model file names no subsystems; reactions are grouped by the subsystem or pathway that their identifiers have in BiGG, VMH, KEGG or MetaCyc, so a group may be only a fragment of its pathway.

- 2,3-Dihydroxy-isovalerate => H2O + 3-Methyl-2-oxobutanoate in the cytosol. 2,3-Dihydroxy-3-methylbutanoate hydro-lyase (EC 4.2.1.9), no gene assigned.
- H+ + (R)-4'-Phosphopantothenoyl-L-cysteine => CO2 + Phosphopantetheine in the cytosol. N-[(R)-4'-Phosphopantothenoyl]-L-cysteine carboxy-lyase (EC 4.1.1.36), no gene assigned.
- ATP + Phosphopantetheine <=> PPi + Dephospho-CoA in the cytosol. ATP:pantetheine-4'-phosphate adenylyltransferase (EC 2.7.7.3), no gene assigned.
- ATP + Dephospho-CoA => ADP + CoA in the cytosol. ATP:dephospho-CoA 3'-phosphotransferase (EC 2.7.1.24), no gene assigned.
- ATP + PAN => ADP + 4-phosphopantothenate in the cytosol. ATP:pantothenate 4'-phosphotransferase (EC 2.7.1.33), no gene assigned.